superpathway of nicotine biosynthesis in Laminaria digitata
Subsystem of phaeogem Laminaria digitata MALE, a genome-scale metabolic model of Laminaria digitata. It holds 3 reactions and 22 genes.

1. L-aspartate oxidase (L-ASPARTATE-OXID-RXN)
   L-aspartate + dioxygen -> H+ + 2-iminosuccinate + hydrogen peroxide  (cytosol)
   Genes: (L_digitata_M_contig143403_1_1 and L_digitata_M_contig95714_1_1 and L_digitata_M_contig150304_1_1 and L_digitata_M_contig38492_1_1) or (L_digitata_M_contig150304_1_1) or (L_digitata_M_contig143403_1_1)

2. quinolinate synthase (QUINOLINATE-SYNTHA-RXN)
   2-iminosuccinate + glycerone phosphate -> quinolinate + 2 H2O + phosphate  (cytosol)
   Genes: (L_digitata_M_contig63345_1_1 and L_digitata_M_contig44798_1_1 and L_digitata_M_contig28271_1_1 and L_digitata_M_contig96480_1_1 and L_digitata_M_contig129431_1_1) or (L_digitata_M_contig63345_1_1) or (L_digitata_M_contig96480_1_1) or (L_digitata_M_contig28271_1_1 and L_digitata_M_contig129431_1_1 and L_digitata_M_contig96480_1_1 and L_digitata_M_contig44798_1_1) or (L_digitata_M_contig44798_1_1) or (L_digitata_M_contig28271_1_1) or (L_digitata_M_contig77310_1_1) or (L_digitata_M_contig83008_1_1 and L_digitata_M_contig75228_1_1) or (L_digitata_M_contig147581_1_1)

3. Nicotinate-nucleotide:pyrophosphate phosphoribosyltransferase (QUINOPRIBOTRANS-RXN)
   5-phospho-α-D-ribose 1-diphosphate + quinolinate + 2 H+ -> β-nicotinate D-ribonucleotide + diphosphate + CO2  (cytosol)
   Genes: (L_digitata_M_contig143403_1_1) or (L_digitata_M_contig8072_3_3) or (L_digitata_M_contig49681_2_1 and L_digitata_M_contig49681_1_1 and L_digitata_M_contig58081_1_1) or (L_digitata_M_contig26578_1_1) or (L_digitata_M_contig49681_2_1 and L_digitata_M_contig11799_1_2 and L_digitata_M_contig49681_1_1 and L_digitata_M_contig58081_1_1) or (L_digitata_M_contig94846_1_1) or (L_digitata_M_contig83008_2_1) or (L_digitata_M_contig120469_1_1)